FMN biosynthesis in Marivirga tractuosa DSM 4126

Class: Cofactor biosynthesis. Proteins placed by automatic annotation (unreviewed entries).

Sub-pathway: FMN from riboflavin (ATP route)
Step 1 of 1: riboflavin kinase (EC 2.7.1.26); FAD synthase (EC 2.7.7.2). Genes: Ftrac_0781 (E4TSG3)
  riboflavin + ATP = FMN + ADP + H(+) [RHEA:14357]
  FMN + ATP + H(+) = FAD + diphosphate [RHEA:17237]
